Glucose metabolism

Organism: Xenopus tropicalis
Source: Reactome R-XTR-70326; GO: glucose metabolic process (GO:0006006)

Inferred computationally, by protein orthology, from the curated human pathway; names of forms and residue numbers follow that pathway's proteins.

Parent pathway: Carbohydrate metabolism
Contains the pathways:
- Glycolysis
- Gluconeogenesis

Members (sub-pathways included) (61): aaas, adpgkl, aldoa, aldob, aldoc, bpgm, eno1, eno3, fbp1, fbp2, g6pc1, g6pc3, gapdh, gck, gckr, gnpda1, gnpda2, gpi, hk1, hkdc1, ndc1, nup107, nup133, nup153, nup155, nup188, nup205, nup214, nup35, nup37, nup42, nup43, nup50, nup54, nup58, nup62, nup85, nup88, nup93, nup98, pck1, pck2, pfkfb1, pfkfb2, pfkfb3, pfkfb4, pfkm, pfkp, pgam1, pgam2, pgk1, pgm2l1, pkm, rae1, ranbp2, sec13, seh1l, slc37a1, slc37a4, tpi1, tpr